L-arginine biosynthesis in Amycolatopsis acidicola

Class: Amino-acid biosynthesis. Proteins placed by automatic annotation (unreviewed entries).

Sub-pathway: N(2)-acetyl-L-ornithine from L-glutamate
Step 1 of 4: amino-acid N-acetyltransferase (EC 2.3.1.1); glutamate N-acetyltransferase (EC 2.3.1.35). Genes: argJ (FPZ12_025840, A0A5N0UZY0)
  L-glutamate + acetyl-CoA = N-acetyl-L-glutamate + CoA + H(+) [RHEA:24292]
  N(2)-acetyl-L-ornithine + L-glutamate = N-acetyl-L-glutamate + L-ornithine [RHEA:15349]
Step 2 of 4: acetylglutamate kinase (EC 2.7.2.8). Genes: argB (FPZ12_025845, A0A5N0V1Z4)
  N-acetyl-L-glutamate + ATP = N-acetyl-L-glutamyl 5-phosphate + ADP [RHEA:14629]
Step 3 of 4: N-acetyl-gamma-glutamyl-phosphate reductase (EC 1.2.1.38). Genes: argC (FPZ12_025835, A0A5N0UZQ0)
  N-acetyl-L-glutamate 5-semialdehyde + phosphate + NADP(+) = N-acetyl-L-glutamyl 5-phosphate + NADPH + H(+) [RHEA:21588]
Step 4 of 4: acetylornithine transaminase (EC 2.6.1.11). Genes: argD (FPZ12_025850, A0A5N0V0D6)
  N(2)-acetyl-L-ornithine + 2-oxoglutarate = N-acetyl-L-glutamate 5-semialdehyde + L-glutamate [RHEA:18049]

Sub-pathway: carbamoyl phosphate from bicarbonate
Step 1 of 1: carbamoyl-phosphate synthase (glutamine-hydrolyzing) (EC 6.3.5.5). Genes: carA (FPZ12_017300, A0A5N0V744)
  hydrogencarbonate + L-glutamine + 2 ATP + H2O = carbamoyl phosphate + L-glutamate + 2 ADP + phosphate + 2 H(+) [RHEA:18633]
  L-glutamine + H2O = L-glutamate + NH4(+) [RHEA:15889]
Step 1 of 1: carbamoyl-phosphate synthase (glutamine-hydrolyzing) (EC 6.3.5.5); carbamoyl-phosphate synthase (ammonia) (EC 6.3.4.16). Genes: carB (FPZ12_017305, A0A5N0V5E7)
  hydrogencarbonate + L-glutamine + 2 ATP + H2O = carbamoyl phosphate + L-glutamate + 2 ADP + phosphate + 2 H(+) [RHEA:18633]
  hydrogencarbonate + NH4(+) + 2 ATP = carbamoyl phosphate + 2 ADP + phosphate + 2 H(+) [RHEA:18029]

Sub-pathway: L-arginine from L-ornithine and carbamoyl phosphate
Step 2 of 3: argininosuccinate synthase (EC 6.3.4.5). Genes: argG (FPZ12_025865, A0A5N0UXJ5)
  L-citrulline + L-aspartate + ATP = 2-(N(omega)-L-arginino)succinate + AMP + diphosphate + H(+) [RHEA:10932]
Step 3 of 3: argininosuccinate lyase (EC 4.3.2.1). Genes: argH (FPZ12_025870, A0A5N0UW36)
  2-(N(omega)-L-arginino)succinate = fumarate + L-arginine [RHEA:24020]

Not placed at a step:
Other members. Genes: argH (FPZ12_036245, A0A5N0UP93), argR (FPZ12_025860, A0A5N0UWS7)
